RNA processing > RNA modification > thiolation > CTU1-URM1 pathway > CTU1-CTU2 tRNA thiouridylase complex > component CTU2
Zostera marina, MapMan bin assignment (PLAZA 5.0)

Identifier: 16.5.5.1.4.2
Parent bin: RNA processing > RNA modification > thiolation > CTU1-URM1 pathway > CTU1-CTU2 tRNA thiouridylase complex

Genes assigned to this bin (1):
- Zosma03g02250
